A KEGG organism pathway
Organism: Snodgrassella alvi (Prokaryotes > Bacteria > Betaproteobacteria > Snodgrassella)
Genes are placed on KEGG's reference pathway by orthology. The organism may not use every step.
Only part of this genome's gene assignments is listed here.

[Reaction sequence 1 (genes listed for only part of it)]
(1) L-Glutamate => 4-Aminobutanoate. Reaction R00261.
(2) 4-Aminobutanoate <=> Succinate semialdehyde. 4-Aminobutanoate + 2-Oxoglutarate <=> Succinate semialdehyde + L-Glutamate (R01648, EC 2.6.1.19). Catalysed by 4-aminobutyrate aminotransferase: SALWKB2_0720; 4-aminobutyrate aminotransferase / (S)-3-amino-2-methylpropionate transaminase / 5-aminovalerate transaminase: SALWKB2_0157.
(3) Succinate semialdehyde => Succinate. Succinate semialdehyde + NAD+ + H2O <=> Succinate + NADH + H+ (R00713, EC 1.2.1.16, 1.2.1.24). Catalysed by succinate-semialdehyde dehydrogenase / glutarate-semialdehyde dehydrogenase: Succinate-semialdehyde (SALWKB2_0660), SALWKB2_0719, Succinate-semialdehyde (SALWKB2_1973); succinate-semialdehyde dehydrogenase: Succinate-semialdehyde (SALWKB2_1156). Alternatively: Succinate semialdehyde + NADP+ + H2O <=> Succinate + NADPH + H+ (R00714, EC 1.2.1.16, 1.2.1.79). Catalysed by succinate-semialdehyde dehydrogenase / glutarate-semialdehyde dehydrogenase: Succinate-semialdehyde, SALWKB2_0719; succinate-semialdehyde dehydrogenase: Succinate-semialdehyde.

[Further reactions]
* Acetyl-CoA <=> Acetoacetyl-CoA. 2 Acetyl-CoA <=> CoA + Acetoacetyl-CoA (R00238, EC 2.3.1.9). Catalysed by acetyl-CoA C-acetyltransferase: SALWKB2_0337, SALWKB2_1752.
* Acetoacetyl-CoA <=> Acetoacetate. Acetoacetyl-CoA + Acetate <=> Acetoacetate + Acetyl-CoA (R01359, EC 2.8.3.8). Catalysed by acetate CoA/acetoacetate CoA-transferase alpha subunit: SALWKB2_0335, SALWKB2_1749; acetate CoA/acetoacetate CoA-transferase beta subunit: SALWKB2_0336, SALWKB2_1750.
* Succinate <=> Fumarate. Quinone + Succinate <=> Hydroquinone + Fumarate (R02164, EC 1.3.5.1). Catalysed by succinate dehydrogenase flavoprotein subunit: SALWKB2_1297; succinate dehydrogenase iron-sulfur subunit: SALWKB2_1296.
* Pyruvate => (S)-2-Acetolactate. (S)-2-Acetolactate + CO2 <=> 2 Pyruvate (R00226, EC 2.2.1.6). Catalysed by acetolactate synthase I/II/III large subunit: SALWKB2_1186; acetolactate synthase I/III small subunit: SALWKB2_1187.
* (S)-2-Acetolactate => (R)-Acetoin. (S)-2-Acetolactate <=> (R)-Acetoin + CO2 (R02948, EC 4.1.1.5). Catalysed by acetolactate decarboxylase: SALWKB2_0304.
* Butanoyl-CoA <=> Butanoic acid. Butanoyl-CoA + Acetate <=> Butanoic acid + Acetyl-CoA (R01179, EC 2.8.3.8). Catalysed by acetate CoA/acetoacetate CoA-transferase alpha subunit: SALWKB2_0335, SALWKB2_1749; acetate CoA/acetoacetate CoA-transferase beta subunit: SALWKB2_0336, SALWKB2_1750.
* Succinyl-CoA <=> Succinate. Succinyl-CoA + Acetate <=> Acetyl-CoA + Succinate (R10343, EC 2.8.3.18). Catalysed by succinyl-CoA:acetate CoA-transferase: SALWKB2_0599.

Name of this pathway: Butanoate metabolism - Snodgrassella alvi
KEGG pathway salv00650
Class: Metabolism > Carbohydrate metabolism
